Organism: Flagellimonas hymeniacidonis. Proteins placed by automatic annotation (unreviewed entries).

Sub-pathway: 2-oxobutanoate from L-threonine
Step 1 of 1: threonine ammonia-lyase (EC 4.3.1.19). Genes: ilvA (FVB32_13395, A0A5C8V351)
  L-threonine = 2-oxobutanoate + NH4(+) [RHEA:22108]

Sub-pathway: L-isoleucine from 2-oxobutanoate
Step 1 of 4: acetolactate synthase (EC 2.2.1.6). Genes: ilvB (FVB32_13375, A0A5C8V3N2), ilvN (FVB32_13385, A0A5C8V4X6)
  2 pyruvate + H(+) = (2S)-2-acetolactate + CO2 [RHEA:25249]
Step 2 of 4: ketol-acid reductoisomerase (NADP(+)) (EC 1.1.1.86); ketol-acid reductoisomerase [NAD(P)(+)] (EC 1.1.1.383). Genes: ilvC (FVB32_13390, A0A5C8V465)
  (2R)-2,3-dihydroxy-3-methylbutanoate + NADP(+) = (2S)-2-acetolactate + NADPH + H(+) [RHEA:22068]
  (2R,3R)-2,3-dihydroxy-3-methylpentanoate + NADP(+) = (S)-2-ethyl-2-hydroxy-3-oxobutanoate + NADPH + H(+) [RHEA:13493]
Step 3 of 4: dihydroxy-acid dehydratase (EC 4.2.1.9). Genes: ilvD (FVB32_13370, A0A5C8V200)
  (2R,3R)-2,3-dihydroxy-3-methylpentanoate = (S)-3-methyl-2-oxopentanoate + H2O [RHEA:27694]
  (2R)-2,3-dihydroxy-3-methylbutanoate = 3-methyl-2-oxobutanoate + H2O [RHEA:24809]
Step 4 of 4: branched-chain-amino-acid transaminase (EC 2.6.1.42). Genes: FVB32_10595 (A0A5C8V3D3)
  L-leucine + 2-oxoglutarate = 4-methyl-2-oxopentanoate + L-glutamate [RHEA:18321]
  L-isoleucine + 2-oxoglutarate = (S)-3-methyl-2-oxopentanoate + L-glutamate [RHEA:24801]
  L-valine + 2-oxoglutarate = 3-methyl-2-oxobutanoate + L-glutamate [RHEA:24813]

Pathway: L-isoleucine biosynthesis (amino-acid biosynthesis) in Flagellimonas hymeniacidonis.
